A KEGG organism pathway
Organism: Moniliophthora perniciosa (Eukaryotes > Fungi > Basidiomycetes > Agaricomycetes)
Derived from the reference map by orthology, which does not show that the pathway is active here.

[Genes]
* MPER_06307: hypothetical protein [K10413]
* MPER_07320: hypothetical protein [K10413]
* MPER_08705: hypothetical protein [K10413]
* MPER_01076: hypothetical protein [K10415]
* MPER_10178: hypothetical protein [K10416]
* MPER_16282: hypothetical protein [K10426]
* MPER_15195: hypothetical protein [K10427]
* MPER_07855: hypothetical protein [K16575]
* MPER_01033: hypothetical protein [K16576]
* MPER_06362: hypothetical protein [K10364]
* MPER_02338: hypothetical protein [K10365]
* MPER_10995: hypothetical protein [K16536]
* MPER_10754: hypothetical protein [K07374]
* MPER_11020: hypothetical protein [K10398]
* MPER_11125: hypothetical protein [K10352]
* MPER_02967: hypothetical protein [K17945]

The pathway described above: Motor proteins - Moniliophthora perniciosa
KEGG pathway mpr04814
Class: Cellular Processes > Cell motility
